A KEGG organism pathway
Organism: Papio anubis (olive baboon) (Eukaryotes > Animals > Mammals > Primates) (part 2 of 2)
Genes are placed on KEGG's reference pathway by orthology. The organism may not use every step.

Genes
* ND2 (14444630): NADH dehydrogenase subunit 2 [K03879; EC 7.1.1.2]
* ND3 (14444636): NADH dehydrogenase subunit 3 [K03880; EC 7.1.1.2]
* ND4 (14444638): NADH dehydrogenase subunit 4 [K03881; EC 7.1.1.2]
* ND4L (14444637): NADH dehydrogenase subunit 4L [K03882; EC 7.1.1.2]
* ND5 (14444639): NADH dehydrogenase subunit 5 [K03883; EC 7.1.1.2]
* 116273132: LOW QUALITY PROTEIN: uncharacterized protein LOC116273132 [K03884; EC 7.1.1.2]
* ND6 (14444640): NADH dehydrogenase subunit 6 [K03884; EC 7.1.1.2]
* NDUFS1 (101001230): NADH-ubiquinone oxidoreductase 75 kDa subunit, mitochondrial isoform X1 [K03934; EC 7.1.1.2]
* NDUFS2 (101002291): NADH dehydrogenase [ubiquinone] iron-sulfur protein 2, mitochondrial [K03935; EC 7.1.1.2]
* NDUFS3 (101020754): NADH dehydrogenase [ubiquinone] iron-sulfur protein 3, mitochondrial [K03936; EC 7.1.1.2]
* NDUFS4 (101017486): NADH dehydrogenase [ubiquinone] iron-sulfur protein 4, mitochondrial [K03937]
* NDUFS5 (116275293): NADH dehydrogenase [ubiquinone] iron-sulfur protein 5 [K03938]
* NDUFS6 (101026904): NADH dehydrogenase [ubiquinone] iron-sulfur protein 6, mitochondrial [K03939]
* NDUFS8 (101002763): LOW QUALITY PROTEIN: NADH dehydrogenase [ubiquinone] iron-sulfur protein 8, mitochondrial [K03941; EC 7.1.1.2]
* NDUFV1 (101006922): NADH dehydrogenase [ubiquinone] flavoprotein 1, mitochondrial [K03942; EC 7.1.1.2]
* NDUFV2 (100998941): NADH dehydrogenase [ubiquinone] flavoprotein 2, mitochondrial isoform X1 [K03943; EC 7.1.1.2]
* NDUFV3 (101009040): NADH dehydrogenase [ubiquinone] flavoprotein 3, mitochondrial isoform X1 [K03944]
* NDUFA1 (101007924): NADH dehydrogenase [ubiquinone] 1 alpha subcomplex subunit 1 [K03945]
* NDUFA2 (101013937): NADH dehydrogenase [ubiquinone] 1 alpha subcomplex subunit 2 [K03946]
* NDUFA3 (101025484): NADH dehydrogenase [ubiquinone] 1 alpha subcomplex subunit 3 [K03947]
* 103885307: NADH dehydrogenase [ubiquinone] 1 alpha subcomplex subunit 3 [K03947]
* COXFA4 (101014495): cytochrome c oxidase subunit NDUFA4 [K03948]
* COXFA4L2 (101026476): NADH dehydrogenase [ubiquinone] 1 alpha subcomplex subunit 4-like 2 [K03948]
* 108580495: cytochrome c oxidase subunit NDUFA4 [K03948]
* 108580506: cytochrome c oxidase subunit NDUFA4 [K03948]
* 108586421: cytochrome c oxidase subunit NDUFA4 [K03948]
* NDUFA5 (100999652): NADH dehydrogenase [ubiquinone] 1 alpha subcomplex subunit 5 [K03949]
* 101021591: NADH dehydrogenase [ubiquinone] 1 alpha subcomplex subunit 5-like [K03949]
* NDUFA6 (101013121): NADH dehydrogenase [ubiquinone] 1 alpha subcomplex subunit 6 [K03950]
* NDUFA7 (101008045): NADH dehydrogenase [ubiquinone] 1 alpha subcomplex subunit 7 isoform X1 [K03951]
* NDUFA8 (101025936): NADH dehydrogenase [ubiquinone] 1 alpha subcomplex subunit 8 [K03952]
* NDUFA9 (101008424): NADH dehydrogenase [ubiquinone] 1 alpha subcomplex subunit 9, mitochondrial isoform X1 [K03953]
* NDUFA10 (101006233): NADH dehydrogenase [ubiquinone] 1 alpha subcomplex subunit 10, mitochondrial isoform X3 [K03954]
* NDUFAB1 (101007204): acyl carrier protein, mitochondrial [K03955]
* 101024176: acyl carrier protein, mitochondrial-like [K03955]
* 103876537: acyl carrier protein, mitochondrial [K03955]
* 116272890: acyl carrier protein, mitochondrial [K03955]
* NDUFA11 (101026186): NADH dehydrogenase [ubiquinone] 1 alpha subcomplex subunit 11 [K03956]
* NDUFB1 (101019309): LOW QUALITY PROTEIN: NADH dehydrogenase [ubiquinone] 1 beta subcomplex subunit 1 [K03957]
* NDUFB2 (101021838): NADH dehydrogenase [ubiquinone] 1 beta subcomplex subunit 2, mitochondrial isoform X2 [K03958]
* 101004754: NADH dehydrogenase [ubiquinone] 1 beta subcomplex subunit 3 [K03959]
* NDUFB3 (101005887): NADH dehydrogenase [ubiquinone] 1 beta subcomplex subunit 3 [K03959]
* 108587044: NADH dehydrogenase [ubiquinone] 1 beta subcomplex subunit 3-like [K03959]
* NDUFB4 (101026496): NADH dehydrogenase [ubiquinone] 1 beta subcomplex subunit 4 [K03960]
* NDUFB5 (101002541): NADH dehydrogenase [ubiquinone] 1 beta subcomplex subunit 5, mitochondrial isoform X1 [K03961]
* NDUFB6 (100997770): NADH dehydrogenase [ubiquinone] 1 beta subcomplex subunit 6 [K03962]
* 101015506: NADH dehydrogenase [ubiquinone] 1 beta subcomplex subunit 6-like [K03962]
* NDUFB7 (101026190): NADH dehydrogenase [ubiquinone] 1 beta subcomplex subunit 7 [K03963]
* NDUFB8 (101003419): NADH dehydrogenase [ubiquinone] 1 beta subcomplex subunit 8, mitochondrial [K03964]
* NDUFB9 (101022237): NADH dehydrogenase [ubiquinone] 1 beta subcomplex subunit 9 [K03965]
* NDUFB10 (101022093): NADH dehydrogenase [ubiquinone] 1 beta subcomplex subunit 10 [K03966]
* NDUFC1 (100998717): NADH dehydrogenase [ubiquinone] 1 subunit C1, mitochondrial [K03967]
* NDUFC2 (101017439): NADH dehydrogenase [ubiquinone] 1 subunit C2 [K03968]
* CHRM1 (101002299): muscarinic acetylcholine receptor M1 [K04129]
* CHRM3 (101008907): muscarinic acetylcholine receptor M3 [K04131]
* CHRM5 (101014406): muscarinic acetylcholine receptor M5 [K04133]
* PPP3CA (101024785): serine/threonine-protein phosphatase 2B catalytic subunit alpha isoform isoform X1 [K04348; EC 3.1.3.16]
* PPP3CB (101025310): serine/threonine-protein phosphatase 2B catalytic subunit beta isoform isoform X4 [K04348; EC 3.1.3.16]
* PPP3CC (101026693): serine/threonine-protein phosphatase 2B catalytic subunit gamma isoform isoform X4 [K04348; EC 3.1.3.16]
* BRAF (101022780): serine/threonine-protein kinase B-raf isoform X1 [K04365; EC 2.7.11.1]
* RAF1 (101009029): RAF proto-oncogene serine/threonine-protein kinase isoform X1 [K04366; EC 2.7.11.1]
* MAP2K1 (101008394): dual specificity mitogen-activated protein kinase kinase 1 isoform X1 [K04368; EC 2.7.12.2]
* MAP2K2 (101004074): dual specificity mitogen-activated protein kinase kinase 2 isoform X1 [K04369; EC 2.7.12.2]
* MAPK3 (101006756): mitogen-activated protein kinase 3 isoform X1 [K04371; EC 2.7.11.24]
* MAPK1 (101012041): mitogen-activated protein kinase 1 [K04371; EC 2.7.11.24]
* ATF4 (101013627): cyclic AMP-dependent transcription factor ATF-4 [K04374]
* MAPT (101004302): microtubule-associated protein tau isoform X7 [K04380]
* 101018182: LOW QUALITY PROTEIN: microtubule-associated protein tau-like [K04380]
* IL1A (101023088): interleukin-1 alpha isoform X1 [K04383]
* AXIN2 (101012942): axin-2 isoform X1 [K04385]
* CASP7 (100999117): caspase-7 isoform X1 [K04397; EC 3.4.22.60]
* CASP8 (101009470): caspase-8 isoform X1 [K04398; EC 3.4.22.61]
* CASP9 (101009907): caspase-9 isoform X1 [K04399; EC 3.4.22.62]
* MAP3K5 (101002917): mitogen-activated protein kinase kinase kinase 5 isoform X1 [K04426; EC 2.7.11.25]
* MAP2K7 (101011807): dual specificity mitogen-activated protein kinase kinase 7 isoform X1 [K04431; EC 2.7.12.2]
* MAPK10 (101005010): mitogen-activated protein kinase 10 isoform X3 [K04440; EC 2.7.11.24]
* MAPK8 (101019884): mitogen-activated protein kinase 8 isoform X1 [K04440; EC 2.7.11.24]
* MAPK9 (101022320): mitogen-activated protein kinase 9 isoform X1 [K04440; EC 2.7.11.24]
* DDIT3 (101001462): DNA damage-inducible transcript 3 protein isoform X2 [K04452]
* AKT2 (100381179): RAC-beta serine/threonine-protein kinase [K04456; EC 2.7.11.1]
* AKT3 (100997634): RAC-gamma serine/threonine-protein kinase isoform X1 [K04456; EC 2.7.11.1]
* AKT1 (101000402): RAC-alpha serine/threonine-protein kinase isoform X1 [K04456; EC 2.7.11.1]
* CHUK (100998877): inhibitor of nuclear factor kappa-B kinase subunit alpha isoform X1 [K04467; EC 2.7.11.10]
* PSEN1 (101000508): presenilin-1 isoform X1 [K04505; EC 3.4.23.-]
* IL1B (101023446): interleukin-1 beta [K04519]
* APP (101003817): amyloid-beta precursor protein isoform X4 [K04520]
* BACE1 (101007985): beta-secretase 1 [K04521; EC 3.4.23.46]
* PSEN2 (101005201): presenilin-2 isoform X1 [K04522; EC 3.4.23.-]
* APOE (101021396): apolipoprotein E [K04524]
* INS (100997985): insulin isoform X2 [K04526]
* INSR (101012351): insulin receptor [K04527; EC 2.7.10.1]
* SNCA (101026073): alpha-synuclein isoform X3 [K04528]
* APBB1 (101011492): amyloid beta A4 precursor protein-binding family B member 1 [K04529]
* NAE1 (101000620): NEDD8-activating enzyme E1 regulatory subunit [K04532]
* LRP1 (101006451): low-density lipoprotein receptor-related protein 1 (alpha-2-macroglobulin receptor) [K04550]
* GRM5 (101020156): metabotropic glutamate receptor 5 isoform X1 [K04604]
* GNAQ (101024177): guanine nucleotide-binding protein G(q) subunit alpha isoform X2 [K04634]
* BID (101008656): BH3-interacting domain death agonist isoform X1 [K04726]
* RELA (101017078): transcription factor p65 isoform X1 [K04735]
* 101005329: LOW QUALITY PROTEIN: caspase-12 [K04741; EC 3.4.22.-]
* CHRNA7 (101006072): neuronal acetylcholine receptor subunit alpha-7 isoform X1 [K04809]
* CACNA1C (101026237): voltage-dependent L-type calcium channel subunit alpha-1C isoform X7 [K04850]
* CACNA1D (101002070): voltage-dependent L-type calcium channel subunit alpha-1D isoform X6 [K04851]
* CACNA1F (101019865): voltage-dependent L-type calcium channel subunit alpha-1F [K04853]
* CACNA1S (101025213): voltage-dependent L-type calcium channel subunit alpha-1S isoform X1 [K04857]
* ITPR1 (101017317): inositol 1,4,5-trisphosphate receptor type 1 isoform X1 [K04958]
* ITPR2 (101023200): inositol 1,4,5-trisphosphate receptor type 2 isoform X1 [K04959]
* ITPR3 (101001272): inositol 1,4,5-trisphosphate receptor type 3 isoform X1 [K04960]
* RYR3 (101014060): ryanodine receptor 3 isoform X1 [K04963]
* GRIN1 (101001959): glutamate receptor ionotropic, NMDA 1 isoform X3 [K05208]
* GRIN2A (101002110): glutamate receptor ionotropic, NMDA 2A isoform X1 [K05209]
* GRIN2B (101009230): glutamate receptor ionotropic, NMDA 2B [K05210]
* GRIN2C (101018050): glutamate receptor ionotropic, NMDA 2C isoform X3 [K05211]
* GRIN2D (101014632): glutamate receptor ionotropic, NMDA 2D [K05212]
* IL6 (100381195): interleukin-6 precursor [K05405]
* CSF1 (101016725): macrophage colony-stimulating factor 1 isoform X1 [K05453]
* ATP2A1 (100999076): LOW QUALITY PROTEIN: sarcoplasmic/endoplasmic reticulum calcium ATPase 1 [K05853; EC 7.2.2.10]
* ATP2A3 (101009959): sarcoplasmic/endoplasmic reticulum calcium ATPase 3 isoform X1 [K05853; EC 7.2.2.10]
* ATP2A2 (101021063): LOW QUALITY PROTEIN: sarcoplasmic/endoplasmic reticulum calcium ATPase 2 [K05853; EC 7.2.2.10]
* PLCB1 (100998763): 1-phosphatidylinositol 4,5-bisphosphate phosphodiesterase beta-1 isoform X1 [K05858; EC 3.1.4.11]
* PLCB4 (100999120): 1-phosphatidylinositol 4,5-bisphosphate phosphodiesterase beta-4 isoform X5 [K05858; EC 3.1.4.11]
* PLCB2 (101010000): 1-phosphatidylinositol 4,5-bisphosphate phosphodiesterase beta-2 isoform X4 [K05858; EC 3.1.4.11]
* PLCB3 (101012903): 1-phosphatidylinositol 4,5-bisphosphate phosphodiesterase beta-3 [K05858; EC 3.1.4.11]
* VDAC1 (101020566): voltage-dependent anion-selective channel protein 1 [K05862]
* SLC25A4 (100998956): ADP/ATP translocase 1 [K05863]
* SLC25A5 (101000631): ADP/ATP translocase 2 [K05863]
* SLC25A31 (101009750): ADP/ATP translocase 4 isoform X1 [K05863]
* SLC25A6 (101025041): ADP/ATP translocase 3 [K05863]
* PPID (101001746): peptidyl-prolyl cis-trans isomerase D [K05864; EC 5.2.1.8]
* 116271990: peptidyl-prolyl cis-trans isomerase D-like [K05864; EC 5.2.1.8]
* ADAM17 (100126726): disintegrin and metalloproteinase domain-containing protein 17 isoform X1 [K06059; EC 3.4.24.86]
* PSENEN (116271669): presenilin enhancer 2 [K06170]
* NCSTN (101015639): nicastrin [K06171]
* APH1A (101013861): gamma-secretase subunit APH-1 [K06172]
* APH1B (101014888): gamma-secretase subunit APH-1 [K06172]
* PPP3R2 (101004981): calcineurin subunit B type 2 [K06268]
* PPP3R1 (103877032): calcineurin subunit B type 1 [K06268]
* ADRM1 (101024714): proteasomal ubiquitin receptor ADRM1 isoform X2 [K06691]
* PSMD9 (101025669): 26S proteasome non-ATPase regulatory subunit 9 [K06693]
* 101023521: disintegrin and metalloproteinase domain-containing protein 10 isoform X1 [K06704; EC 3.4.24.81]
* ADAM10 (116275816): disintegrin and metalloproteinase domain-containing protein 10 isoform X1 [K06704; EC 3.4.24.81]
* IRS2 (101011176): insulin receptor substrate 2 [K07187]
* MTOR (101015041): serine/threonine-protein kinase mTOR isoform X2 [K07203; EC 2.7.11.1]
* IKBKB (101016447): inhibitor of nuclear factor kappa-B kinase subunit beta isoform X5 [K07209; EC 2.7.11.10]
* TUBAL3 (101001204): tubulin alpha chain-like 3 [K07374]
* 101006121: tubulin alpha-4A chain isoform X2 [K07374]
* TUBA8 (101010758): tubulin alpha-8 chain isoform X1 [K07374]
* 101017171: LOW QUALITY PROTEIN: tubulin alpha chain [K07374]
* 101018365: tubulin alpha-1C chain isoform X1 [K07374]
* TUBB2A (100137440): tubulin beta-2A chain [K07375]
* TUBB (100998701): tubulin beta chain [K07375]
* 100999710: tubulin beta-8 chain-like [K07375]
* TUBB4A (101003610): tubulin beta-4A chain [K07375]
* TUBB4B (101005103): tubulin beta-4B chain [K07375]
* TUBB1 (101005758): tubulin beta-1 chain isoform X1 [K07375]
* TUBB6 (101014512): tubulin beta-6 chain isoform X1 [K07375]
* 101016030: LOW QUALITY PROTEIN: tubulin beta-2A chain [K07375]
* 101016760: tubulin beta-2B chain isoform X1 [K07375]
* 101018350: tubulin beta-8 chain [K07375]
* TUBB3 (110742076): tubulin beta-3 chain [K07375]
* 116273103: tubulin beta-8 chain-like [K07375]
* BACE2 (101022049): beta-secretase 2 isoform X3 [K07747; EC 3.4.23.45]
* KRAS (101017528): GTPase KRas isoform X2 [K07827]
* NRAS (101026253): GTPase NRas isoform X2 [K07828]
* NOX1 (100999821): NADPH oxidase 1 isoform X1 [K08008]
* ULK2 (101005224): serine/threonine-protein kinase ULK2 isoform X1 [K08269; EC 2.7.11.1]
* ATG13 (101005094): autophagy-related protein 13 isoform X8 [K08331]
* PIK3R4 (101011963): phosphoinositide 3-kinase regulatory subunit 4 [K08333; EC 2.7.11.1]
* 100999381: beclin-2 [K08334]
* BECN1 (101012227): beclin-1 isoform X5 [K08334]
* BECN2 (116273742): beclin-2 [K08334]
* 116273743: beclin-2 [K08334]
* HSD17B10 (101012016): 3-hydroxyacyl-CoA dehydrogenase type-2 [K08683; EC 1.1.1.35, 1.1.1.178]
* 100997503: cytochrome c [K08738]
* 100997529: cytochrome c [K08738]
* 101008579: cytochrome c [K08738]
* 101014039: cytochrome c [K08738]
* 101014473: cytochrome c [K08738]
* 101019410: cytochrome c [K08738]
* 101020480: cytochrome c [K08738]
* 101021327: cytochrome c [K08738]
* 101021349: cytochrome c [K08738]
* 101025906: cytochrome c [K08738]
* 103878393: cytochrome c [K08738]
* 108582823: cytochrome c [K08738]
* ARAF (101019640): serine/threonine-protein kinase A-Raf [K08845; EC 2.7.11.1]
* ERN1 (101001514): serine/threonine-protein kinase/endoribonuclease IRE1 isoform X1 [K08852; EC 2.7.11.1, 3.1.26.-]
* EIF2AK3 (101007255): eukaryotic translation initiation factor 2-alpha kinase 3 isoform X1 [K08860; EC 2.7.11.1]
* CSNK1A1 (101004678): casein kinase I isoform X6 [K08957; EC 2.7.11.1]
* CSNK1A1L (101008836): casein kinase I [K08957; EC 2.7.11.1]
* 101001218: casein kinase I isoform X2 [K08960; EC 2.7.11.1]
* XBP1 (101017284): LOW QUALITY PROTEIN: X-box-binding protein 1 [K09027]
* ATF6 (101014227): cyclic AMP-dependent transcription factor ATF-6 alpha isoform X1 [K09054]
* PPIF (100997257): peptidyl-prolyl cis-trans isomerase F, mitochondrial [K09565; EC 5.2.1.8]
* KIF5B (101002261): kinesin-1 heavy chain isoform X1 [K10396; EC 5.6.1.3]
* KIF5A (101002273): kinesin heavy chain [K10396; EC 5.6.1.3]
* KIF5C (101014566): kinesin heavy chain [K10396; EC 5.6.1.3]
* KLC2 (101000901): kinesin light chain 2 [K10407]
* KLC4 (101010092): kinesin light chain 4 isoform X1 [K10407]
* KLC1 (101022226): kinesin light chain 1 isoform X1 [K10407]
* KLC3 (101026784): kinesin light chain 3 isoform X3 [K10407]
* SEM1 (101027004): 26S proteasome complex subunit SEM1 [K10881]
* NDUFB11 (101014764): NADH dehydrogenase [ubiquinone] 1 beta subcomplex subunit 11, mitochondrial [K11351]
* NDUFA12 (101002746): NADH dehydrogenase [ubiquinone] 1 alpha subcomplex subunit 12 [K11352]
* NDUFA13 (101001064): NADH dehydrogenase [ubiquinone] 1 alpha subcomplex subunit 13 isoform X1 [K11353]
* CDK5R1 (101002671): cyclin-dependent kinase 5 activator 1 isoform X2 [K11716]
* PTGS2 (101025796): prostaglandin G/H synthase 2 [K11987; EC 1.14.99.1]
* NOS1 (101025542): nitric oxide synthase, brain isoform X1 [K13240; EC 1.14.13.39]
* 101019718: nitric oxide synthase, inducible [K13241; EC 1.14.13.39]
* 100999447: solute carrier family 39 (zinc transporter), member 1/2/3 [K14709]
* SLC39A3 (101014265): solute carrier family 39 (zinc transporter), member 1/2/3 [K14709]
* SLC39A2 (101019523): solute carrier family 39 (zinc transporter), member 1/2/3 [K14709]
* SLC39A1 (101020622): solute carrier family 39 (zinc transporter), member 1/2/3 [K14709]
* SLC39A4 (101018696): solute carrier family 39 (zinc transporter), member 4 [K14710]
* SLC39A5 (101006573): solute carrier family 39 (zinc transporter), member 5 [K14711]
* SLC39A6 (101013058): solute carrier family 39 (zinc transporter), member 6 [K14712]
* SLC39A7 (101021714): solute carrier family 39 (zinc transporter), member 7 [K14713]
* SLC39A8 (101026422): solute carrier family 39 (zinc transporter), member 8 [K14714]
* SLC39A9 (101010740): solute carrier family 39 (zinc transporter), member 9 [K14715]
* SLC39A10 (101013376): solute carrier family 39 (zinc transporter), member 10 [K14716]
* SLC39A11 (101006159): solute carrier family 39 (zinc transporter), member 11 [K14717]
* SLC39A13 (101022617): solute carrier family 39 (zinc transporter), member 13 [K14719]
* SLC39A14 (101025997): solute carrier family 39 (zinc transporter), member 14 [K14720]
* VDAC2 (101009552): voltage-dependent anion-selective channel protein 2 isoform X1 [K15040]
* VDAC3 (101019427): voltage-dependent anion-selective channel protein 3 isoform X2 [K15041]
* IRS1 (100999369): insulin receptor substrate 1 [K16172]
* EIF2AK2 (101011480): interferon-induced, double-stranded RNA-activated protein kinase isoform X1 [K16195; EC 2.7.11.1]
* 101021880: insulin receptor substrate 3 [K17445]
* IRS4 (101027041): insulin receptor substrate 4 isoform X1 [K17446]
* RB1CC1 (101009883): RB1-inducible coiled-coil protein 1 isoform X1 [K17589]
* ATG14 (101001656): beclin 1-associated autophagy-related key regulator [K17889]
* ATG2A (100137474): autophagy-related protein 2 homolog A [K17906]
* ATG2B (101015836): autophagy-related protein 2 homolog B isoform X1 [K17906]
* WIPI2 (101000917): WD repeat domain phosphoinositide-interacting protein 2 isoform X5 [K17908]
* 101016439: WD repeat domain phosphoinositide-interacting protein 2-like isoform X2 [K17908]
* WIPI1 (101024767): WD repeat domain phosphoinositide-interacting protein 1 isoform X1 [K17908]
* AMBRA1 (101004741): activating molecule in BECN1-regulated autophagy protein 1 isoform X2 [K17985]
* ATG101 (101022496): autophagy-related protein 101 [K19730]
* RTN4 (101020625): reticulon-4 isoform X1 [K20720]
* RTN3 (101024275): reticulon-3 isoform X1 [K20723]
* MCU (101002958): calcium uniporter protein, mitochondrial isoform X2 [K20858]
* 101017200: nuclear receptor-binding factor 2 isoform X1 [K21246]
* NRBF2 (101019324): nuclear receptor-binding factor 2 isoform X1 [K21246]
* ULK1 (101010161): serine/threonine-protein kinase ULK1 isoform X1 [K21357; EC 2.7.11.1]
* SLC11A2 (101014799): natural resistance-associated macrophage protein 2 [K21398]
* CYBB (101006760): NADPH oxidase 2 [K21421; EC 1.-.-.-]
* NOX4 (101021562): NADPH oxidase 4 isoform X1 [K21423; EC 1.6.3.-]

Name of this pathway: Alzheimer disease - Papio anubis (olive baboon)
KEGG pathway panu05010
